L-proline degradation into L-glutamate in Blastococcus colisei

Class: Amino-acid degradation. Proteins placed by automatic annotation (unreviewed entries).

Sub-pathway: L-glutamate from L-proline
Step 1 of 2: proline dehydrogenase (EC 1.5.5.2). Genes: FHU33_3679 (A0A543PJC8)
  L-proline + a quinone = (S)-1-pyrroline-5-carboxylate + a quinol + H(+) [RHEA:23784]
Step 2 of 2: L-glutamate gamma-semialdehyde dehydrogenase (EC 1.2.1.88). Genes: FHU33_3678 (A0A543PJD6)
  L-glutamate 5-semialdehyde + NAD(+) + H2O = L-glutamate + NADH + 2 H(+) [RHEA:30235]
